One subsystem of Path2Models BMID000000140618, a genome-scale metabolic model of Drosophila ananassae: 19 reactions and 29 genes.
The model assigns no subsystems; reactions are grouped by the KEGG pathway of their KEGG reaction, so a group may be only a fragment of its pathway. Arrows are two-way because the pipeline did not curate directions.

1. isocitrate hydro-lyase (cis-aconitate-forming), EC 4.2.1.3
   H2O + cis-aconitate(3-) <=> isocitrate(3-)  (intracellular)
   Genes: mAcon1 [Dana_GF14743] or mAcon2 [Dana_GF16730] or LOC6500307 [Dana_GF17523] or Irp-1A [Dana_GF18293]
   KEGG R01900

2. citrate hydro-lyase (cis-aconitate-forming), EC 4.2.1.3, 4.2.1.4
   H2O + cis-aconitate(3-) <=> citrate  (intracellular)
   Genes: mAcon1 [Dana_GF14743] or mAcon2 [Dana_GF16730] or LOC6500307 [Dana_GF17523] or Irp-1A [Dana_GF18293]
   KEGG R01325

3. acetyl-CoA:oxaloacetate C-acetyltransferase (thioester-hydrolysing), EC 2.3.3.1, 2.3.3.3, 4.1.3.7
   H2O + acetyl-CoA(4-) + oxaloacetate <=> H(+) + CoA + citrate  (intracellular)
   Genes: LOC6500530 [Dana_GF17747] or kdn [Dana_GF19352] or ATPCL [Dana_GF13329]
   KEGG R00351

4. Acetyl-CoA:acetyl-CoA C-acetyltransferase, EC 2.3.1.16, 2.3.1.9
   CoA + acetoacetyl-CoA(4-) <=> 2 acetyl-CoA(4-)  (intracellular)
   Genes: Acat1 [Dana_GF21242] or Acat2 [Dana_GF24451]
   KEGG R00238

5. L-Glutamate:ammonia ligase (ADP-forming), EC 6.3.1.2
   H(+) + L-glutamine zwitterion + ADP + phosphate <=> NH4(+) + ATP + L-glutamate  (intracellular)
   Genes: Gs1 [Dana_GF14864] or Gs2 [Dana_GF22546] or GLS [Dana_GF11462]
   KEGG R00253

6. Glycine:2-oxoglutarate aminotransferase, EC 2.6.1.4, 2.6.1.44
   2-oxoglutarate + glycine <=> glyoxylate + L-glutamate  (intracellular)
   Genes: Agxt [Dana_GF22261] or LOC6506089 [Dana_GF23448] or Daao2 [Dana_GF15429]
   KEGG R00372

7. L-Serine:glyoxylate aminotransferase, EC 2.6.1.45
   L-serine + glyoxylate <=> glycine + 3-hydroxypyruvate  (intracellular)
   Genes: Agxt [Dana_GF22261]
   KEGG R00588

8. 5,10-Methylenetetrahydrofolate:glycine hydroxymethyltransferase, EC 2.1.2.1
   (6R)-5,10-methylenetetrahydrofolate + H2O + glycine <=> L-serine + (6S)-5,6,7,8-tetrahydrofolate  (intracellular)
   Genes: Shmt [Dana_GF22069] or LOC6498623 [Dana_GF15818]
   KEGG R00945

9. glycine synthase, EC 1.4.4.2, 1.8.1.4, 2.1.2.10
   glycine + (6S)-5,6,7,8-tetrahydrofolate + NAD(+) <=> NADH(2-) + CO(2) + NH4(+) + (6R)-5,10-methylenetetrahydrofolate  (intracellular)
   Genes: ppl [Dana_GF10174]
   KEGG R01221

10. (S)-malate:NAD+ oxidoreductase, EC 1.1.1.299, 1.1.1.37, 1.1.1.38
   H(+) + NADH(2-) + oxaloacetate <=> NAD(+) + (S)-malate  (intracellular)
   Genes: LOC6493541 [Dana_GF10673] or Mdh1 [Dana_GF14102] or Mdh2 [Dana_GF23071] or LOC6506388 [Dana_GF23749]
   KEGG R00342

11. D-Glycerate:NAD+ 2-oxidoreductase, EC 1.1.1.26, 1.1.1.29, 1.1.1.79, 1.1.1.81
   H(+) + NADH(2-) + 3-hydroxypyruvate <=> D-glycerate + NAD(+)  (intracellular)
   Genes: LOC6499141 [Dana_GF16345]
   KEGG R01388

12. ATP:(R)-glycerate 3-phosphotransferase, EC 2.7.1.31
   H(+) + 3-phospho-D-glycerate + ADP <=> D-glycerate + ATP  (intracellular)
   Genes: LOC6503285 [Dana_GF20583]
   KEGG R01514

13. D-Glycerate:NADP+ 2-oxidoreductase, EC 1.1.1.79, 1.1.1.81, 1.1.1.92
   H(+) + 3-hydroxypyruvate + NADPH <=> D-glycerate + NADP(+)  (intracellular)
   Genes: LOC6499141 [Dana_GF16345]
   KEGG R01392

14. glycolate:NADP+ oxidoreductase, EC 1.1.1.26, 1.1.1.79
   H(+) + NADPH + glyoxylate <=> glycolate + NADP(+)  (intracellular)
   Genes: LOC6499141 [Dana_GF16345] or Hao [Dana_GF13782]
   KEGG R00465

15. Glycolate:oxygen 2-oxidoreductase, EC 1.1.3.-, 1.1.3.15
   hydrogen peroxide + glyoxylate <=> glycolate + dioxygen  (intracellular)
   Genes: Hao [Dana_GF13782] or LOC6499141 [Dana_GF16345]
   KEGG R00475

16. Glycolate:NAD+ oxidoreductase, EC 1.1.1.26, 1.1.1.29, 1.1.1.79
   H(+) + NADH(2-) + glyoxylate <=> glycolate + NAD(+)  (intracellular)
   Genes: Hao [Dana_GF13782] or LOC6499141 [Dana_GF16345]
   KEGG R00717

17. hydrogen-peroxide:hydrogen-peroxide oxidoreductase, EC 1.11.1.21, 1.11.1.6
   2 H2O + dioxygen <=> 2 hydrogen peroxide  (intracellular)
   Genes: LOC6498348 [Dana_GF15540] or LOC6506282 [Dana_GF23641]
   KEGG R00009

18. hydroxypyruvate aldose-ketose-isomerase, EC 5.3.1.22
   3-hydroxypyruvate <=> 2-hydroxy-3-oxopropanoate  (intracellular)
   Genes: Gip [Dana_GF19487]
   KEGG R01394

19. N-Formyl-L-kynurenine amidohydrolase, EC 3.5.1.9
   H(+) + L-kynurenine zwitterion + formate <=> N-formyl-L-kynurenine zwitterion + H2O  (intracellular)
   Genes: LOC6498510 [Dana_GF15705]
   KEGG R01959

Genes: mAcon1, mAcon2, LOC6500307, Irp-1A, LOC6500530, kdn, ATPCL, LOC6493541, Mdh1, Mdh2, LOC6506388, Acat1, Acat2, Gs1, Gs2, GLS, LOC6503285, Agxt, Shmt, LOC6498623, LOC6499141, LOC6506089, Daao2, LOC6498510, Gip, Hao, ppl, LOC6498348, LOC6506282

Subsystem: Glyoxylate and dicarboxylate metabolism